Organism: Oryza brachyantha
Source: MapMan bin assignment (PLAZA 5.0)

Genes assigned to this bin (1):
- LOC102710420 (probable pyruvate, phosphate dikinase regulatory protein, chloroplastic)

MapMan bin: Carbohydrate metabolism > gluconeogenesis > pyruvate orthophosphate dikinase activity > regulatory pyruvate orthophosphate dikinase kinase
Identifier: 3.10.2.2
Parent bin: Carbohydrate metabolism > gluconeogenesis > pyruvate orthophosphate dikinase activity
